One subsystem of cokagem C.okamuranus carotenoid curated, a genome-scale metabolic model of Cladosiphon okamuranus: 5 reactions and 38 genes.

reaction | equation | compartment | EC | gene rule | PMID
cotinine,NADPH:oxygen oxidoreductase | cotinine + a reduced [NADPH-hemoprotein reductase] + oxygen -> an oxidized [NADPH-hemoprotein reductase] + trans-3'-hydroxycotinine + H2O | cytosol | - | (g5981.t1) or (g14450.t1) or (g6801.t1) or (g11939.t2) or (g5376.t1) or (g12821.t1) or (g11939.t1) | -
glucuronosyltransferase | trans-3'-hydroxycotinine + UDP-α-D-glucuronate -> trans-3-hydroxycotinine-glucuronide + UDP + H+ | cytosol | - | (g9602.t1) or (g3454.t1) or (g3454.t2) or (g6079.t1) or (g14021.t1) or (g16124.t1) or (g5881.t1) or (g12692.t1) or (g8915.t2) or (g8915.t1) or (g13334.t1) or (g5428.t1) or (g13335.t2) or (g13335.t1) or (g13333.t1) or (g8052.t1) or (g8051.t1) or (g8053.t1) or (g4449.t1) or (g3760.t1) or (g14258.t1) or (g10341.t1) or (g18599.t1) or (g10340.t1) or (g18599.t2) or (g7975.t1) or (g14997.t1) or (g11483.t1) or (g15675.t1) or (g16308.t1) or (g10339.t1) | -
aromatase | a reduced [NADPH-hemoprotein reductase] + oxygen + cotinine -> 5'-hydroxycotinine + an oxidized [NADPH-hemoprotein reductase] + H2O | cytosol | - | (g5981.t1) or (g14450.t1) or (g6801.t1) or (g11939.t2) or (g5376.t1) or (g12821.t1) or (g11939.t1) | -
glucuronosyltransferase | UDP-α-D-glucuronate + cotinine -> UDP + cotinine-glucuronide | cytosol | - | (g9602.t1) or (g3454.t1) or (g3454.t2) or (g6079.t1) or (g14021.t1) or (g12692.t1) or (g5881.t1) or (g16124.t1) or (g8915.t2) or (g8915.t1) or (g13334.t1) or (g5428.t1) or (g13335.t2) or (g13335.t1) or (g13333.t1) or (g8052.t1) or (g8051.t1) or (g8053.t1) or (g4449.t1) or (g3760.t1) or (g14258.t1) or (g10341.t1) or (g18599.t1) or (g10340.t1) or (g18599.t2) or (g7975.t1) or (g14997.t1) or (g11483.t1) or (g15675.t1) or (g16308.t1) or (g10339.t1) | -
aromatase | oxygen + cotinine + a reduced [NADPH-hemoprotein reductase] -> an oxidized [NADPH-hemoprotein reductase] + N'-hydroxymethyl-norcotinine + H2O | cytosol | - | (g14450.t1) or (g5981.t1) or (g6801.t1) or (g11939.t2) or (g5376.t1) or (g12821.t1) or (g11939.t1) | -

Subsystem: nicotine degradation V